AMP biosynthesis via de novo pathway in Paracoccus onubensis

Class: Purine metabolism. Proteins placed by automatic annotation (unreviewed entries).

Sub-pathway: AMP from IMP
Step 1 of 2: adenylosuccinate synthase (EC 6.3.4.4). Genes: purA (D3P04_11015, A0A418SV59)
  IMP + L-aspartate + GTP = N(6)-(1,2-dicarboxyethyl)-AMP + GDP + phosphate + 2 H(+) [RHEA:15753]
Step 2 of 2: adenylosuccinate lyase (EC 4.3.2.2). Genes: D3P04_21300 (A0A418SMK6)
  (2S)-2-[5-amino-1-(5-phospho-beta-D-ribosyl)imidazole-4-carboxamido]succinate = 5-amino-1-(5-phospho-beta-D-ribosyl)imidazole-4-carboxamide + fumarate [RHEA:23920]
  N(6)-(1,2-dicarboxyethyl)-AMP = fumarate + AMP [RHEA:16853]
